Protein biosynthesis > mRNA quality control
Ananas comosus, MapMan bin assignment (PLAZA 5.0)

Identifier: 17.3
Parent bin: Protein biosynthesis
Child terms with annotated genes: Protein biosynthesis > mRNA quality control > Exon Junction complex (EJC) (13); Protein biosynthesis > mRNA quality control > NMD Nonsense-Mediated Decay (12); Protein biosynthesis > mRNA quality control > NGD No-Go Decay (7)

Protein biosynthesis > mRNA quality control > Exon Junction complex (EJC) (13):
Aco007961, Aco027453, Aco021269, Aco027452, LOC109714417, Aco005938, Aco023582, Aco023586, LOC109727946, Aco001427, Aco009582, LOC109721300, Aco005675

Protein biosynthesis > mRNA quality control > NMD Nonsense-Mediated Decay (12):
- Aco026803
- Aco004802
- Aco008157
- Aco003348
- LOC109707203 (eukaryotic peptide chain release factor GTP-binding subunit ERF3A)
- Aco009159
- LOC109717509 (serine/threonine-protein kinase SMG1-like)
- Aco022302
- Aco002389
- Aco013182
- LOC109711476 (regulator of nonsense transcripts UPF2)
- Aco026895

Protein biosynthesis > mRNA quality control > NGD No-Go Decay (7):
Aco004549 Aco007651 Aco013682 Aco015542 LOC109709693 LOC109710131 LOC109729055
